A KEGG organism pathway
Organism: Calditerrivibrio nitroreducens (Prokaryotes > Bacteria > Deferribacterota > Calditerrivibrio)
Genes are placed on KEGG's reference pathway by orthology. The organism may not use every step.

[Reaction sequence 1 (genes listed for only part of it)]
1. 5-Phospho-alpha-D-ribose 1-diphosphate <=> 1-(5-Phospho-D-ribosyl)-ATP. 1-(5-Phospho-D-ribosyl)-ATP + Diphosphate <=> ATP + 5-Phospho-alpha-D-ribose 1-diphosphate (R01071, EC 2.4.2.17). Catalysed by ATP phosphoribosyltransferase: Calni_0299; ATP phosphoribosyltransferase regulatory subunit: Calni_0374.
2. 1-(5-Phospho-D-ribosyl)-ATP => Phosphoribosyl-AMP. 1-(5-Phospho-D-ribosyl)-ATP + H2O <=> Phosphoribosyl-AMP + Diphosphate (R04035, EC 3.6.1.31). Catalysed by phosphoribosyl-ATP pyrophosphohydrolase: Calni_0265.
3. Phosphoribosyl-AMP => 5-(5-Phospho-D-ribosylaminoformimino)-1-(5-phosphoribosyl)-imidazole-4-carboxamide. Reaction R04037. No gene is listed for this step.
4. 5-(5-Phospho-D-ribosylaminoformimino)-1-(5-phosphoribosyl)-imidazole-4-carboxamide <=> N-(5'-Phospho-D-1'-ribulosylformimino)-5-amino-1-(5''-phospho-D-ribosyl)-4-imidazolecarboxamide (R04640, EC 5.3.1.16). Catalysed by phosphoribosylformimino-5-aminoimidazole carboxamide ribotide isomerase: Calni_1939.
5. N-(5'-Phospho-D-1'-ribulosylformimino)-5-amino-1-(5''-phospho-D-ribosyl)-4-imidazolecarboxamide => D-erythro-1-(Imidazol-4-yl)glycerol 3-phosphate. N-(5'-Phospho-D-1'-ribulosylformimino)-5-amino-1-(5''-phospho-D-ribosyl)-4-imidazolecarboxamide + L-Glutamine <=> D-erythro-1-(Imidazol-4-yl)glycerol 3-phosphate + 1-(5'-Phosphoribosyl)-5-amino-4-imidazolecarboxamide + L-Glutamate (R04558, EC 4.3.2.10). Catalysed by imidazole glycerol-phosphate synthase subunit HisF: Calni_0266; imidazole glycerol-phosphate synthase subunit HisH: Calni_1940.
6. D-erythro-1-(Imidazol-4-yl)glycerol 3-phosphate => 3-(Imidazol-4-yl)-2-oxopropyl phosphate. D-erythro-1-(Imidazol-4-yl)glycerol 3-phosphate <=> 3-(Imidazol-4-yl)-2-oxopropyl phosphate + H2O (R03457, EC 4.2.1.19). Catalysed by imidazoleglycerol-phosphate dehydratase: Calni_1941.
7. 3-(Imidazol-4-yl)-2-oxopropyl phosphate <=> L-Histidinol phosphate. L-Histidinol phosphate + 2-Oxoglutarate <=> 3-(Imidazol-4-yl)-2-oxopropyl phosphate + L-Glutamate (R03243, EC 2.6.1.9). Catalysed by histidinol-phosphate aminotransferase: Calni_0089.
8. L-Histidinol phosphate => L-Histidinol. Reaction R03013. No gene is listed for this step.
9. L-Histidinol => L-Histidinal. L-Histidinol + NAD+ <=> L-Histidinal + NADH + H+ (R03012, EC 1.1.1.23). Catalysed by histidinol dehydrogenase: Calni_1277.
10. L-Histidinal => L-Histidine. L-Histidinal + H2O + NAD+ <=> L-Histidine + NADH + H+ (R01163, EC 1.1.1.23). Catalysed by histidinol dehydrogenase: Calni_1277.

Name of this pathway: Histidine metabolism - Calditerrivibrio nitroreducens
KEGG pathway cni00340
Class: Metabolism > Amino acid metabolism
